Ether lipid metabolism - Desulfofustis limnaeus
KEGG pathway dlm00565
Organism: Desulfofustis limnaeus (Prokaryotes > Bacteria > Thermodesulfobacteriota > Desulfofustis)
Projected from a reference pathway through KEGG orthologs, so not all of it need apply to this organism.
Class: Metabolism > Lipid metabolism

Reactions:
  O-1-Alk-1-enyl-2-acyl-sn-glycero-3-phosphoethanolamine => 1-(1-Alkenyl)-sn-glycero-3-phosphoethanolamine. O-1-Alk-1-enyl-2-acyl-sn-glycero-3-phosphoethanolamine + H2O <=> 1-(1-Alkenyl)-sn-glycero-3-phosphoethanolamine + Carboxylate (R07379, EC 3.1.1.4). Catalysed by phospholipase A1/A2: pldA (DPPLL_27770).
  1-Radyl-2-acyl-sn-glycero-3-phosphocholine => 1-Organyl-2-lyso-sn-glycero-3-phosphocholine. 1-Radyl-2-acyl-sn-glycero-3-phosphocholine + H2O <=> 1-Organyl-2-lyso-sn-glycero-3-phosphocholine + Carboxylate (R07387, EC 3.1.1.4). Catalysed by phospholipase A1/A2: pldA.
